GDP-L-fucose biosynthesis via de novo pathway in Fistulifera solaris

Class: Nucleotide-sugar biosynthesis. Proteins placed by automatic annotation (unreviewed entries).

Other members. Genes: FisN_19Lh082 (A0A1Z5J6U4), FisN_19Hh082 (A0A1Z5JZT2)
